A KEGG organism pathway
Organism: Serinus canaria (common canary) (Eukaryotes > Animals > Birds > Passeriformes)
Projected from a reference pathway through KEGG orthologs, so not all of it need apply to this organism.

[Interactions and regulation (reference wiring, genes placed by orthology)]
- L-Leucine inhibits SESN2.
- SESN2 inhibits MIOS group (MIOS, SEH1L, WDR24, WDR59, SEC13).
- MIOS group inhibits DEPDC5/NPRL2/NPRL3.
- DEPDC5/NPRL2/NPRL3 inhibits 103816494 [RRAGA_B].
- 103816494 [RRAGA_B] binds RRAGD/RRAGC.
- L-Arginine inhibits CASTOR1.
- CASTOR1 inhibits MIOS group.
- CASTOR1 binds CASTOR2.
- AMP activates PRKAA2/PRKAA1/103824837 [PRKAA].
- PRKAA2/PRKAA1/103824837 [PRKAA] activates the complex of TSC1/TSC2 + TBC1D7 by phosphorylation.
- PRKAA2/PRKAA1/103824837 [PRKAA] inhibits MTOR by phosphorylation.
- The complex of TSC1/TSC2 + TBC1D7 inhibits RHEB.
- RHEB activates MTOR.
- MTOR binds MLST8, TELO2, RPTOR and TTI1.
- MTOR activates CLIP1, GRB10, LPIN3/LPIN1/LPIN2 and RPS6KB1/RPS6KB2 by phosphorylation.
- MTOR inhibits ULK1/ULK2 and EIF4EBP1 by phosphorylation.
- TELO2 binds TTI1.
- EIF4EBP1 inhibits EIF4E2/EIF4E1B/EIF4E.
- RPS6KB1/RPS6KB2 activates EIF4B and RPS6 by phosphorylation.
- The complex of STK11 + STRADA/STRADB + CAB39/CAB39L activates PRKAA2/PRKAA1/103824837 [PRKAA] by phosphorylation.
- SLC38A9 activates LAMTOR1 group (LAMTOR1, LAMTOR2, LAMTOR3, LAMTOR5, 103818405 [LAMTOR1]).
- LAMTOR1 group activates the complex of 103816494 [RRAGA_B] + RRAGD/RRAGC.
- The complex of 103816494 [RRAGA_B] + RRAGD/RRAGC activates MTOR.
- ATP6V1A group (ATP6V1A, ATP6V1B2, ATP6V1C1, ATP6V1C2, ATP6V1D, ATP6V1E1, ATP6V1F, ATP6V1G3, ATP6V1G1, ATP6V1H) activates LAMTOR1 group.
- FNIP1/FNIP2 binds FLCN.
- The complex of FLCN + FNIP1/FNIP2 activates the complex of 103816494 [RRAGA_B] + RRAGD/RRAGC.
- SKP2 inhibits 103816494 [RRAGA_B] by ubiquitination.
- RNF152 inhibits 103816494 [RRAGA_B] by ubiquitination.
- WNT1 group (WNT1, WNT2, WNT2B, WNT3A, WNT3, WNT4, WNT5A, WNT5B, WNT6, WNT7A, WNT7B, WNT8B, WNT8A, WNT9A, WNT9B, WNT10A, WNT11, WNT16, 103812459 [WNT4], 103816564 [WNT11]) activates the complex of FZD1 group (FZD1, FZD7, FZD2, FZD3, FZD4, FZD8, FZD5, FZD6, FZD10, FZD9) + LRP6/LRP5.
- The complex of FZD1 group + LRP6/LRP5 activates DVL3/DVL1.
- DVL3/DVL1 inhibits GSK3B.
- GSK3B activates the complex of TSC1/TSC2 + TBC1D7 by phosphorylation.
- FZD1 group binds LRP6/LRP5.
- TNFRSF1A activates IKBKB.
- IKBKB inhibits the complex of TSC1/TSC2 + TBC1D7 by phosphorylation.
- DDIT4 activates the complex of TSC1/TSC2 + TBC1D7.
- DEPTOR/103818716 [DEPTOR] inhibits MTOR.
- PTEN inhibits Phosphatidylinositol-3,4,5-trisphosphate by phosphorylation.
- Phosphatidylinositol-3,4,5-trisphosphate activates PDPK1.
- PDPK1 activates AKT3/AKT1 by phosphorylation.
- AKT3/AKT1 activates CHUK.
- AKT3/AKT1 inhibits the complex of TSC1/TSC2 + TBC1D7 by phosphorylation.
- CHUK activates MTOR by phosphorylation.
- MTOR binds RICTOR.
- MTOR activates RHOA, PRKCA/PRKCB and SGK1 by phosphorylation.
- RICTOR binds MAPKAP1 and PRR5/PRR5L.
- IGF1/INS activates IGF1R/INSR.
- IGF1R/INSR activates GRB2 and IRS1.
- GRB2 activates SOS1/SOS2.
- SOS1/SOS2 activates HRAS/KRAS/NRAS.
- HRAS/KRAS/NRAS activates BRAF/RAF1.
- BRAF/RAF1 activates MAP2K1/MAP2K2 by phosphorylation.
- MAP2K1/MAP2K2 activates MAPK1 by phosphorylation.
- MAPK1 activates RPS6KA3 group (RPS6KA3, RPS6KA6, RPS6KA2, RPS6KA1) by phosphorylation.
- MAPK1 inhibits the complex of TSC1/TSC2 + TBC1D7 by phosphorylation.
- RPS6KA3 group inhibits the complex of TSC1/TSC2 + TBC1D7 by phosphorylation.
- IRS1 activates PIK3CA group (PIK3CA, PIK3CD, PIK3CB, PIK3R3, PIK3R2, PIK3R1, 115483908 [PIK3R1_2_3]) by phosphorylation.
- PIK3CA group activates Phosphatidylinositol-3,4,5-trisphosphate.
- PIK3CA group activates MTOR by phosphorylation.
- GRB10 inhibits IGF1R/INSR.
- RPS6KB1/RPS6KB2 inhibits IRS1 by phosphorylation.

[Genes]
- WNT2 (103813467): wingless-type MMTV integration site family, member 2 [K00182]
- WNT2B (103823266): wingless-type MMTV integration site family, member 2 [K00182]
- WNT3A (103812677): wingless-type MMTV integration site family, member 3 [K00312]
- WNT3 (103821787): wingless-type MMTV integration site family, member 3 [K00312]
- 103812459: wingless-type MMTV integration site family, member 4 [K00408]
- WNT4 (103824161): wingless-type MMTV integration site family, member 4 [K00408]
- WNT5A (103816996): wingless-type MMTV integration site family, member 5 [K00444]
- WNT5B (103820459): wingless-type MMTV integration site family, member 5 [K00444]
- WNT6 (103814356): wingless-type MMTV integration site family, member 6 [K00445]
- WNT7A (103816927): wingless-type MMTV integration site family, member 7 [K00572]
- WNT7B (103820439): wingless-type MMTV integration site family, member 7 [K00572]
- WNT8B (103813966): wingless-type MMTV integration site family, member 8 [K00714]
- WNT8A (103817277): wingless-type MMTV integration site family, member 8 [K00714]
- PIK3CA (103815304): phosphatidylinositol 4,5-bisphosphate 3-kinase catalytic subunit alpha isoform [K00922; EC 2.7.1.153]
- PIK3CD (103820781): phosphatidylinositol 4,5-bisphosphate 3-kinase catalytic subunit delta isoform isoform X1 [K00922; EC 2.7.1.153]
- PIK3CB (103824201): phosphatidylinositol 4,5-bisphosphate 3-kinase catalytic subunit beta isoform [K00922; EC 2.7.1.153]
- WNT9A (103812676): wingless-type MMTV integration site family, member 9 [K01064]
- WNT9B (103821788): wingless-type MMTV integration site family, member 9 [K01064]
- PTEN (103814071): phosphatidylinositol 3,4,5-trisphosphate 3-phosphatase and dual-specificity protein phosphatase PTEN [K01110; EC 3.1.3.16, 3.1.3.48, 3.1.3.67]
- WNT10A (103814357): wingless-type MMTV integration site family, member 10 [K01357]
- 103816564: wingless-type MMTV integration site family, member 11 [K01384]
- WNT11 (103823763): wingless-type MMTV integration site family, member 11 [K01384]
- WNT16 (103813687): wingless-type MMTV integration site family, member 16 [K01558]
- ATP6V1H (103812255): V-type H+-transporting ATPase subunit H [K02144]
- ATP6V1A (103827128): V-type H+-transporting ATPase subunit A [K02145; EC 7.1.2.2]
- ATP6V1B2 (103824521): V-type proton ATPase subunit B, brain isoform [K02147]
- ATP6V1C1 (103813965): V-type H+-transporting ATPase subunit C [K02148]
- ATP6V1C2 (103820551): V-type H+-transporting ATPase subunit C [K02148]
- ATP6V1D (103826594): V-type H+-transporting ATPase subunit D [K02149]
- ATP6V1E1 (103820466): V-type H+-transporting ATPase subunit E [K02150]
- ATP6V1F (115485230): V-type H+-transporting ATPase subunit F [K02151]
- ATP6V1G3 (103814836): V-type H+-transporting ATPase subunit G [K02152]
- ATP6V1G1 (103819167): V-type H+-transporting ATPase subunit G [K02152]
- FZD2 (103821769): frizzled 2 [K02235]
- FZD3 (103821416): frizzled 3 [K02329]
- DVL3 (103815341): segment polarity protein dishevelled [K02353]
- DVL1 (103820790): segment polarity protein dishevelled [K02353]
- FZD4 (103812501): frizzled-4 [K02354]
- FZD8 (103812739): frizzled 5/8 [K02375]
- FZD5 (103814722): frizzled 5/8 [K02375]
- FZD6 (103813973): frizzled 6 [K02376]
- FZD1 (103813113): frizzled 1/7 [K02432]
- FZD7 (103814501): frizzled 1/7 [K02432]
- PIK3R3 (103814989): phosphoinositide-3-kinase regulatory subunit alpha/beta/delta [K02649]
- PIK3R2 (103821918): phosphatidylinositol 3-kinase regulatory subunit beta [K02649]
- PIK3R1 (103823133): phosphatidylinositol 3-kinase regulatory subunit alpha isoform X1 [K02649]
- 115483908: phosphoinositide-3-kinase regulatory subunit alpha/beta/delta [K02649]
- PRKCA (103819765): protein kinase C alpha type isoform X3 [K02677; EC 2.7.11.13]
- HRAS (103824084): GTPase HRas [K02833]
- FZD10 (103818198): frizzled-10 [K02842]
- FZD9 (103820030): frizzled-9 [K02842]
- RPS6 (103819445): LOW QUALITY PROTEIN: 40S ribosomal protein S6 [K02991]
- LRP6 (103819663): low density lipoprotein receptor-related protein 5/6 [K03068]
- LRP5 (103826736): low density lipoprotein receptor-related protein 5/6 [K03068]
- GSK3B (103827115): glycogen synthase kinase-3 beta isoform X1 [K03083; EC 2.7.11.26]
- SOS1 (103821384): son of sevenless homolog 1 [K03099]
- SOS2 (103826824): son of sevenless homolog 2 [K03099]
- TNFRSF1A (103812440): tumor necrosis factor receptor superfamily member 1A isoform X2 [K03158]
- WNT1 (103824623): wingless-type MMTV integration site family, member 1 [K03209]
- EIF4B (103823897): eukaryotic translation initiation factor 4B [K03258]
- EIF4E2 (103815612): eukaryotic translation initiation factor 4E type 2 isoform X1 [K03259]
- EIF4E1B (103817506): eukaryotic translation initiation factor 4E type 1B isoform X2 [K03259]
- EIF4E (103826035): eukaryotic translation initiation factor 4E isoform X2 [K03259]
- SKP2 (103821008): F-box and leucine-rich repeat protein 1 (S-phase kinase-associated protein 2) [K03875]
- GRB2 (103819847): growth factor receptor-bound protein 2 [K04364]
- BRAF (103819614): serine/threonine-protein kinase B-raf isoform X1 [K04365; EC 2.7.11.1]
- RAF1 (103816934): RAF proto-oncogene serine/threonine-protein kinase isoform X1 [K04366; EC 2.7.11.1]
- MAP2K1 (103816115): dual specificity mitogen-activated protein kinase kinase 1 [K04368; EC 2.7.12.2]
- MAP2K2 (103824555): dual specificity mitogen-activated protein kinase kinase 2 [K04369; EC 2.7.12.2]
- LAMTOR3 (115485326): ragulator complex protein LAMTOR3 [K04370]
- MAPK1 (103818074): mitogen-activated protein kinase 1 [K04371; EC 2.7.11.24]
- RPS6KA3 (103815847): ribosomal protein S6 kinase alpha-3 isoform X1 [K04373; EC 2.7.11.1]
- RPS6KA6 (103816446): LOW QUALITY PROTEIN: ribosomal protein S6 kinase alpha-6 [K04373; EC 2.7.11.1]
- RPS6KA2 (103817340): ribosomal protein S6 kinase alpha-2 isoform X1 [K04373; EC 2.7.11.1]
- RPS6KA1 (103823526): ribosomal protein S6 kinase alpha-1 isoform X1 [K04373; EC 2.7.11.1]
- AKT3 (103817751): RAC-gamma serine/threonine-protein kinase [K04456; EC 2.7.11.1]
- AKT1 (103826388): RAC-alpha serine/threonine-protein kinase [K04456; EC 2.7.11.1]
- CHUK (103814234): inhibitor of nuclear factor kappa-B kinase subunit alpha isoform X2 [K04467; EC 2.7.11.10]
- RHOA (103816985): transforming protein RhoA [K04513]
- INS (103826754): insulin [K04526]
- INSR (103821923): insulin receptor [K04527; EC 2.7.10.1]
- RPS6KB1 (103820173): ribosomal protein S6 kinase beta-1 isoform X1 [K04688; EC 2.7.11.1]
- RPS6KB2 (103822256): LOW QUALITY PROTEIN: ribosomal protein S6 kinase beta-2 [K04688; EC 2.7.11.1]
- IGF1R (103816222): insulin-like growth factor 1 receptor [K05087; EC 2.7.10.1]
- IGF1 (103819655): insulin-like growth factor I isoform X1 [K05459]
- PDPK1 (103817549): 3-phosphoinositide dependent protein kinase-1 [K06276; EC 2.7.11.1]
- PRKAA2 (103815205): 5'-AMP-activated protein kinase catalytic subunit alpha-2 [K07198; EC 2.7.11.31]
- PRKAA1 (103821077): 5'-AMP-activated protein kinase catalytic subunit alpha-1 [K07198; EC 2.7.11.31]
- 103824837: 5'-AMP-activated protein kinase, catalytic alpha subunit [K07198; EC 2.7.11.31]
- MTOR (103820856): serine/threonine-protein kinase mTOR isoform X2 [K07203; EC 2.7.11.1]
- RPTOR (103819746): regulatory associated protein of mTOR [K07204]
- EIF4EBP1 (103822697): eukaryotic translation initiation factor 4E-binding protein 1 isoform X2 [K07205]
- TSC1 (103818978): tuberous sclerosis 1 [K07206]
- TSC2 (103817576): tuberous sclerosis 2 [K07207]
- RHEB (103813060): Ras homolog enriched in brain [K07208]
- IKBKB (103822735): inhibitor of nuclear factor kappa-B kinase subunit beta [K07209; EC 2.7.11.10]
- STK11 (103821949): serine/threonine-protein kinase STK11 [K07298; EC 2.7.11.1]
- KRAS (103819595): GTPase KRas [K07827]
- NRAS (103822405): GTPase NRas [K07828]
- MLST8 (103817809): target of rapamycin complex subunit LST8 [K08266]
- RICTOR (103821015): rapamycin-insensitive companion of mTOR [K08267]
- ULK2 (103820159): serine/threonine-protein kinase ULK2 [K08269; EC 2.7.11.1]
- DDIT4 (103823713): DNA-damage-inducible transcript 4 [K08270]
- STRADA (103821659): STE20-related kinase adapter protein alpha [K08271]
- CAB39 (103824197): calcium binding protein 39 [K08272]
- CAB39L (103827402): calcium binding protein 39 [K08272]
- FLCN (103817605): folliculin [K09594]
- CLIP1 (103818155): CAP-Gly domain-containing linker protein 1 isoform X1 [K10421]
- TELO2 (103824374): telomere length regulation protein TEL2 homolog isoform X3 [K11137]
- SGK1 (103820550): serine/threonine-protein kinase Sgk1 isoform X2 [K13302; EC 2.7.11.1]
- SLC7A5 (103816875): large neutral amino acids transporter small subunit 1 [K13780]
- SEC13 (103824153): protein SEC13 homolog [K14004]
- SEH1L (103815864): nucleoporin SEH1 isoform X1 [K14299]
- SLC38A9 (103821033): sodium-coupled neutral amino acid transporter 9 isoform X1 [K14995]
- RNF152 (103819580): E3 ubiquitin-protein ligase RNF152 [K15705; EC 2.3.2.27]
- LPIN3 (103818791): phosphatidate phosphatase LPIN3 isoform X1 [K15728; EC 3.1.3.4]
- LPIN1 (103820625): phosphatidate phosphatase LPIN1 isoform X1 [K15728; EC 3.1.3.4]
- LPIN2 (103826873): phosphatidate phosphatase LPIN2 isoform X1 [K15728; EC 3.1.3.4]
- IRS1 (103815658): insulin receptor substrate 1 [K16172]
- 103816494: Ras-related GTP-binding protein A/B [K16185]
- RRAGD (103819226): Ras-related GTP-binding protein C/D [K16186]
- RRAGC (103822628): Ras-related GTP-binding protein C/D [K16186]
- LAMTOR5 (115484445): ragulator complex protein LAMTOR5 [K16344]
- STRADB (103814504): STE20-related kinase adapter protein beta [K17532]
- PRKCB (103817801): protein kinase C beta type [K19662; EC 2.7.11.13]
- GRB10 (103824524): growth factor receptor-bound protein 10 [K20064]
- SESN2 (103823535): sestrin 2 [K20394]
- TBC1D7 (103814088): TBC1 domain family member 7 [K20396]
- 103818405: ragulator complex protein LAMTOR1 [K20397]
- LAMTOR1 (103820750): ragulator complex protein LAMTOR1 [K20397]
- LAMTOR2 (103824061): ragulator complex protein LAMTOR2 [K20398]
- FNIP1 (103817248): folliculin-interacting protein 1 [K20400]
- FNIP2 (103825945): folliculin-interacting protein 2 [K20401]
- DEPTOR (103814307): DEP domain-containing mTOR-interacting protein [K20402]
- 103818716: DEP domain-containing mTOR-interacting protein [K20402]
- TTI1 (103818654): TELO2-interacting protein 1 homolog [K20403]
- DEPDC5 (103818020): SEA/GATOR complex protein SEA1/DEPDC5 [K20404]
- NPRL2 (103817136): nitrogen permease regulator 2 [K20405]
- NPRL3 (103817746): nitrogen permease regulator 3 [K20406]
- MIOS (103812839): SEA/GATOR complex protein SEA4/MIOS [K20407]
- WDR24 (103817774): SEA/GATOR complex protein SEA2/WDR24 [K20408]
- WDR59 (103816663): SEA/GATOR complex protein SEA3/WDR59 [K20409]
- MAPKAP1 (103818917): target of rapamycin complex 2 subunit MAPKAP1/AVO1 [K20410]
- PRR5 (103820503): proline-rich protein 5 [K20411]
- PRR5L (103826725): proline-rich protein 5 [K20411]
- ULK1 (103818101): serine/threonine-protein kinase ULK1 [K21357; EC 2.7.11.1]
- CASTOR1 (103818215): cytosolic arginine sensor for mTORC1 subunit 1 [K23080]
- CASTOR2 (103823605): cytosolic arginine sensor for mTORC1 subunit 2 [K23081]

Name of this pathway: mTOR signaling pathway - Serinus canaria (common canary)
KEGG pathway scan04150
Class: Environmental Information Processing > Signal transduction
